Organism: Nonomuraea jiangxiensis. Proteins placed by automatic annotation (unreviewed entries).

Sub-pathway: 3,4-dihydroxybenzoate from 3-dehydroquinate
Step 2 of 2: 3-dehydroshikimate dehydratase (EC 4.2.1.118). Genes: SAMN05421869_105162 (A0A1G8JRI4)
  3-dehydroshikimate = 3,4-dihydroxybenzoate + H2O [RHEA:24848]

Pathway: 3,4-dihydroxybenzoate biosynthesis (aromatic compound metabolism) in Nonomuraea jiangxiensis.
